# Toluene degradation - Cedecea lapagei
KEGG pathway clap00623
Organism: Cedecea lapagei (Prokaryotes > Bacteria > Enterobacteria > Cedecea)
Genes are placed on KEGG's reference pathway by orthology. The organism may not use every step.
Class: Metabolism > Xenobiotics biodegradation and metabolism

[Reactions]
- 3-Chloro-2-methyldienelactone => 3-Chloro-2-methylmaleylacetate. 3-Chloro-2-methyldienelactone + H2O <=> 3-Chloro-2-methylmaleylacetate (R09220, EC 3.1.1.45). Catalysed by carboxymethylenebutenolidase: clcD (NCTC11466_04398).
- 2-Chloro-5-methyl-cis-dienelactone => 2-Chloro-5-methylmaleylacetate. 2-Chloro-5-methyl-cis-dienelactone + H2O <=> 2-Chloro-5-methylmaleylacetate (R09222, EC 3.1.1.45). Catalysed by carboxymethylenebutenolidase: clcD.
